Target: Wdr1
Organism: Mus musculus (translated from human by orthology)
Evidence: text mining, prediction, high-throughput screens or automatic expansion of pathway diagrams; not curated as such by hand
Identifier: O88342
Protein name: WD repeat-containing protein 1

Text-mined or predicted regulation:
Transcription factors without a cited paper, each regulates transcription of Wdr1: Bhlhe22, Klf4, Klf6, Maf, Mnt, Nfatc1, Nr4a1, Rara, Smad5, Snai2, Tcf3, Tp63, Zeb1 [ReMap, DoRothEA confidence D]; Cebpa, Ctcf, E2f4, Egr1, Esr1, Fos, Foxa1, Gata2, Gata3, Hnf4a, Mitf, Runx1, Spi1, Stat1, Tal1 [PAZAR, DoRothEA confidence D]; Elf1 [ENCODE-proximal]; Elk1, Myb [HOCOMOCO, JASPAR, ReMap, DoRothEA confidence C]; Ets1 [JASPAR, PAZAR, ReMap, DoRothEA confidence B]; Srf [ARACNe-GTEx, ENCODE-proximal, JASPAR, ReMap, DoRothEA confidence B]; Tfap2c [HOCOMOCO, JASPAR, PAZAR, DoRothEA confidence C]